C5-Branched dibasic acid metabolism - Fulmarus glacialis (Northern fulmar)
KEGG pathway fga00660
Organism: Fulmarus glacialis (Northern fulmar) (Eukaryotes > Animals > Birds > other Neoaves)
Derived from the reference map by orthology, which does not show that the pathway is active here.
Class: Metabolism > Carbohydrate metabolism

Reactions:
cis-Aconitate => Itaconate. cis-Aconitate <=> Itaconate + CO2 (R02243, EC 4.1.1.6). Catalysed by aconitate decarboxylase: ACOD1 (104071077), 104076834.
(3S)-Citramalyl-CoA <=> Pyruvate. (3S)-Citramalyl-CoA <=> Acetyl-CoA + Pyruvate (R00237, EC 4.1.3.25). Catalysed by (S)-citramalyl-CoA lyase: CLYBL (104082887).
